Fatty acids biosynthesis in Mariniplasma anaerobium Mahy22

Genome GCF_016865445.1 (Mycoplasmota); 12 of 15 orthologous groups present.

- AccA, Acetyl-CoA carboxylase alpha subunit (COG0825; EC 6.4.1.2): MPAN_RS06035 (WP_176238879.1, 281 aa)
  hydrogencarbonate + acetyl-CoA + ATP = malonyl-CoA + ADP + phosphate + H(+)
- AccB, Biotin carboxyl carrier protein (COG0511): MPAN_RS06050 (WP_176238876.1, 149 aa)
- AccD, Acetyl-CoA carboxylase beta subunit (COG0777; EC 6.4.1.2): MPAN_RS06040 (WP_176238878.1, 292 aa)
  hydrogencarbonate + acetyl-CoA + ATP = malonyl-CoA + ADP + phosphate + H(+)
- FabD, Malonyl CoA-acyl carrier protein transacylase (COG0331; EC 2.3.1.39): MPAN_RS06020 (WP_176238882.1, 316 aa)
  holo-[ACP] + malonyl-CoA = malonyl-[ACP] + CoA
- FabH, 3-oxoacyl-[acyl-carrier-protein] synthase III (COG0332; EC 2.3.1.41;EC 2.3.1.180): MPAN_RS04605 (WP_176239859.1, 341 aa), MPAN_RS06030 (WP_176238880.1, 310 aa)
  a fatty acyl-[ACP] + malonyl-[ACP] + H(+) = a 3-oxoacyl-[ACP] + holo-[ACP] + CO2; malonyl-[ACP] + acetyl-CoA + H(+) = 3-oxobutanoyl-[ACP] + CO2 + CoA
- FabG, 3-oxoacyl-[acyl-carrier-protein] reductase (COG1028; EC 1.1.1.100): MPAN_RS04610 (WP_176239860.1, 240 aa), MPAN_RS06015 (WP_176238883.1, 247 aa)
  a (3R)-hydroxyacyl-[ACP] + NADP(+) = a 3-oxoacyl-[ACP] + NADPH + H(+)
- FabA, 3-hydroxymyristoyl/3-hydroxydecanoyl-[acyl carrier protein] dehydratase (COG0764; EC 4.2.1.59): MPAN_RS06005 (WP_176238885.1, 141 aa)
  a (3R)-hydroxyacyl-[ACP] = a (2E)-enoyl-[ACP] + H2O
- FabB, 3-oxoacyl-[acyl-carrier-protein] synthase (COG0304; EC 2.3.1.41): MPAN_RS06010 (WP_176238884.1, 413 aa)
  a fatty acyl-[ACP] + malonyl-[ACP] + H(+) = a 3-oxoacyl-[ACP] + holo-[ACP] + CO2
- PaaJ, Acetyl-CoA acetyltransferase (COG0183; EC 2.3.1.9): MPAN_RS04615 (WP_176239861.1, 402 aa)
  2 acetyl-CoA = acetoacetyl-CoA + CoA
- CaiD, Enoyl-CoA hydratase/carnithine racemase (COG1024; EC 4.2.1.17;EC 4.2.1.149): MPAN_RS08630 (WP_176239453.1, 364 aa)
  (1) a 4-saturated-(3S)-3-hydroxyacyl-CoA = a (3E)-enoyl-CoA + H2O. (2) a (3S)-3-hydroxyacyl-CoA = a (2E)-enoyl-CoA + H2O; (R)-carnitinyl-CoA = crotonobetainyl-CoA + H2O
- CaiA, Acyl-CoA dehydrogenase (COG1960; EC 1.3.99.-): MPAN_RS04630 (WP_176239864.1, 373 aa)
- AcpP, Acyl carrier protein (COG0236): MPAN_RS06680 (WP_176238763.1, 75 aa)
Not found in this genome: AccC (COG0439), FabI (COG0623), FadB (COG1250)
